# Cell cycle organisation > mitosis and meiosis > metaphase to anaphase transition > Anaphase-Promoting Complex/Cyclosome (APC/C)-dependent ubiquitination > APC/C E3 ubiquitin protein ligase complex > arc lamp subcomplex > component APC7

Organism: Schrenkiella parvula
Source: MapMan bin assignment (PLAZA 5.0)

Genes assigned to this bin (1):
- Sp4g21440

Identifier: 13.3.3.1.1.2.3
Parent bin: Cell cycle organisation > mitosis and meiosis > metaphase to anaphase transition > Anaphase-Promoting Complex/Cyclosome (APC/C)-dependent ubiquitination > APC/C E3 ubiquitin protein ligase complex > arc lamp subcomplex
